# LILRB4
Organism: Homo sapiens
Evidence: text mining, prediction, high-throughput screens or automatic expansion of pathway diagrams; not curated as such by hand
Identifier: Q8NHJ6
Protein name: Leukocyte immunoglobulin-like receptor subfamily B member 4

Text-mined or predicted regulation:
Transcription factors without a cited paper, each regulates transcription of LILRB4: CEBPA, CTCF, FOXA1, VDR [PAZAR, DoRothEA confidence D]; STAT1 [ARACNe-GTEx, PAZAR, DoRothEA confidence D]